Transport reactions in Danio rerio (part 11 of 23)
Subsystem of Zebrafish-GEM, a genome-scale metabolic model of Danio rerio, version 2.1.0. It holds 3972 reactions and 510 genes.

1431. transport of iodide (cytosol to endoplasmic reticulum) (MAR06990)
   iodide [cytosol] <=> iodide [endoplasmic reticulum]

1432. transport of iodide (cytosol to extracellular) (MAR07739)
   iodide [cytosol] => iodide [extracellular]
   Genes: slc5a8

1433. Transport of Guanidinoacetic Acid (MAR09170)
   chloride [extracellular] + guanidinoacetate [extracellular] + 2 Na+ [extracellular] => chloride [cytosol] + guanidinoacetate [cytosol] + 2 Na+ [cytosol]

1434. Transport of Guanidinoacetic Acid (MAR09186)
   guanidinoacetate [extracellular] <=> guanidinoacetate [cytosol]

1435. transport of beta-alanine and chloride (cytosol to extracellular) (MAR09601)
   beta-alanine [extracellular] + chloride [extracellular] + 2 Na+ [extracellular] => beta-alanine [cytosol] + chloride [cytosol] + 2 Na+ [cytosol]
   Genes: slc6a6a or slc6a6b or slc6a14

1436. transport of beta-alanine (cytosol to mitochondria) (MAR04953)
   beta-alanine [cytosol] <=> beta-alanine [mitochondria]
   Evidence: PMID 10721894, 11787643, 12269802, 12504794, 16955229, 17401668, 18599538, 3132542, 487087, 551321, 6418146, 7731061, 8010975, 8382624, 8654117, 8899554, 911815, 917262

1437. transport of beta-alanine (cytosol to extracellular) (MAR07736)
   ATP [cytosol] + 3 beta-alanine [cytosol] + H2O [cytosol] => ADP [cytosol] + 3 beta-alanine [extracellular] + H+ [cytosol] + Pi [cytosol]
   Genes: slc32a1

1438. transport of beta-alanine (cytosol to extracellular) (MAR04952)
   beta-alanine [extracellular] => beta-alanine [cytosol]
   Evidence: PMID 10721894, 11787643, 12269802, 12504794, 16955229, 17401668, 18599538, 3132542, 487087, 551321, 6418146, 7731061, 8010975, 8382624, 8654117, 8899554, 911815, 917262

1439. Transport of Beta Alanine by Pat1 in Renal And Intestinal Cells (MAR06866)
   beta-alanine [extracellular] + H+ [extracellular] => beta-alanine [cytosol] + H+ [cytosol]
   Genes: slc36a1
   Evidence: PMID 17123464, 18400692, 11390972, 15345686, 18195088

1440. transport of beta-alanine and chloride (cytosol to extracellular) (MAR09602)
   beta-alanine [extracellular] + 2 chloride [extracellular] + 3 Na+ [extracellular] => beta-alanine [cytosol] + 2 chloride [cytosol] + 3 Na+ [cytosol]
   Genes: si:ch211-132b12.1 or si:ch211-132b12.2 or si:ch211-132b12.3 or si:ch211-132b12.6 or slc6a11a or slc6a22.1 or slc6a22.2 or zgc:158427

1441. transport of chloride and choline (cytosol to extracellular) (MAR09620)
   chloride [extracellular] + choline [extracellular] + Na+ [extracellular] => chloride [cytosol] + choline [cytosol] + Na+ [cytosol]
   Genes: slc5a7a

1442. transport of choline (cytosol to extracellular) (MAR04954)
   choline [cytosol] <=> choline [extracellular]
   Genes: slc44a1b or slc22a2 or slc44a2 or slc44a5a or slc44a5b or slc44a1a or slc22a21 or slc44a4
   Evidence: PMID 16636297, 18632827, 8707261

1443. transport of choline (cytosol to extracellular) (MAR07734)
   choline [extracellular] + Na+ [extracellular] => choline [cytosol] + Na+ [cytosol]
   Genes: slc5a7a

1444. transport of choline (cytosol to nucleus) (MAR08361)
   choline [cytosol] <=> choline [nucleus]

1445. transport of choline (cytosol to Golgi apparatus) (MAR08524)
   choline [cytosol] <=> choline [Golgi apparatus]

1446. transport of choline (cytosol to endoplasmic reticulum) (MAR08526)
   choline [cytosol] <=> choline [endoplasmic reticulum]

1447. transport of choline (cytosol to mitochondria) (MAR08657)
   choline [cytosol] <=> choline [mitochondria]

1448. transport of taurine (cytosol to peroxisome) (MAR04986)
   taurine [cytosol] <=> taurine [peroxisome]
   Genes: slc6a6a or slc6a6b

1449. transport of taurine (cytosol to peroxisome) (MAR05452)
   Na+ [cytosol] + taurine [cytosol] <=> Na+ [peroxisome] + taurine [peroxisome]
   Genes: slc6a6a or slc6a6b

1450. Secretion of Taurine (MAR08995)
   taurine [cytosol] => taurine [extracellular]
   Evidence: PMID 14992263

1451. transport of taurine (cytosol to extracellular) (MAR05451)
   2 Na+ [extracellular] + taurine [extracellular] => 2 Na+ [cytosol] + taurine [cytosol]
   Genes: slc6a6a or slc6a6b

1452. Transport of Taurine by Pat1 (MAR07589)
   H+ [extracellular] + taurine [extracellular] => H+ [cytosol] + taurine [cytosol]
   Genes: slc36a1
   Evidence: PMID 19074966, 18195088, 18400692, 15345686, 17123464, 11416204

1453. Transport of L-Cysteate, Diffusion (MAR12112)
   L-cysteate [cytosol] => L-cysteate [mitochondria]

1454. transport of estrone 3-sulfate (cytosol to extracellular) (MAR06248)
   estrone 3-sulfate [extracellular] => estrone 3-sulfate [cytosol]
   Genes: slco2b1
   Evidence: PMID 12883891, 12856180, 11023036, 1554704, 18021224, 4553030, 793184, 8725559, 8781017, 12739169

1455. transport of estrone 3-sulfate (cytosol to extracellular) (MAR07946)
   estrone 3-sulfate [extracellular] + 2 Na+ [extracellular] => estrone 3-sulfate [cytosol] + 2 Na+ [cytosol]
   Genes: slc10a1 or slc10a2

1456. Estrone-Sulphate Transport by ABCa8 (MAR09881)
   ATP [cytosol] + estrone 3-sulfate [extracellular] + H2O [cytosol] => ADP [cytosol] + estrone 3-sulfate [cytosol] + H+ [cytosol] + Pi [cytosol]
   Genes: abca5

1457. transport of 2-aminoadipate 6-semialdehyde (cytosol to mitochondria) (MAR04738)
   2-aminoadipate 6-semialdehyde [cytosol] + L-2-aminoadipate [mitochondria] <=> 2-aminoadipate 6-semialdehyde [mitochondria] + L-2-aminoadipate [cytosol]

1458. Transport of L-2-Aminoadipate (MAR09832)
   L-2-aminoadipate [extracellular] <=> L-2-aminoadipate [cytosol]

1459. transport of acetate (cytosol to Golgi apparatus) (MAR08496)
   acetate [cytosol] <=> acetate [Golgi apparatus]
   Genes: slc16a13

1460. transport of acetate (cytosol to peroxisome) (MAR09679)
   acetate [peroxisome] <=> acetate [cytosol]
   Genes: pxmp2
   Evidence: PMID 19352492
   Note: PXMP2 forms a non-selective pore in the peroxisomal membrane; Pxmp2-/- mice keep part of this permeability (PMID:19352492)

1461. transport of 2-hydroxybutyrate (cytosol to extracellular) (MAR08075)
   2-hydroxybutyrate [extracellular] + H+ [extracellular] => 2-hydroxybutyrate [cytosol] + H+ [cytosol]
   Genes: zgc:165507 or slc16a3a or slc16a3b or slc16a1a or slc16a1b

1462. transport of decanoic acid (cytosol to extracellular) (MAR00179)
   decanoic acid [extracellular] <=> decanoic acid [cytosol]
   Genes: slc27a6 or fabp3 or slc27a1a or cd36 or fabp2 or fabp1a or fabp7a or fabp4a or slc27a4 or fabp6 or fabp4b
   Evidence: PMID 12856180, 12883891, 11023036, 1554704, 18021224, 4553030, 793184, 8725559, 8781017, 12739169

1463. ATP-Binding Cassette (ABC) Tcdb:3.A.1.211.1 (MAR02386), EC 1.3.1.27
   ATP [cytosol] + decanoic acid [cytosol] + H2O [cytosol] => ADP [cytosol] + decanoic acid [extracellular] + H+ [cytosol] + Pi [cytosol]
   Genes: abca1a or abca1b
   Evidence: PMID 16858612

1464. transport of heptylic acid (cytosol to extracellular) (MAR00170)
   heptylic acid [extracellular] <=> heptylic acid [cytosol]
   Genes: slc27a6 or fabp3 or slc27a1a or cd36 or fabp2 or fabp1a or fabp7a or fabp4a or slc27a4 or fabp6 or fabp4b

1465. transport of hexanoic acid (cytosol to extracellular) (MAR00167)
   hexanoic acid [extracellular] <=> hexanoic acid [cytosol]
   Genes: slc27a6 or fabp3 or slc27a1a or cd36 or fabp2 or fabp1a or fabp7a or fabp4a or slc27a4 or fabp6 or fabp4b

1466. Transport of Hexanoate (N-C6:0), Mitochondrial (MAR11290)
   hexanoic acid [mitochondria] <=> hexanoic acid [cytosol]

1467. Transport of Hexanoate (N-C6:0), Peroxisome (MAR11291)
   hexanoic acid [peroxisome] <=> hexanoic acid [cytosol]

1468. transport of nonanoic acid (cytosol to extracellular) (MAR00176)
   nonanoic acid [extracellular] <=> nonanoic acid [cytosol]
   Genes: slc27a6 or fabp3 or slc27a1a or cd36 or fabp2 or fabp1a or fabp7a or fabp4a or slc27a4 or fabp6 or fabp4b

1469. transport of octanoic acid (cytosol to extracellular) (MAR00173)
   octanoic acid [extracellular] <=> octanoic acid [cytosol]
   Genes: slc27a6 or fabp3 or slc27a1a or cd36 or fabp2 or fabp1a or fabp7a or fabp4a or slc27a4 or fabp6 or fabp4b

1470. transport of undecylic acid (cytosol to extracellular) (MAR00183)
   undecylic acid [extracellular] <=> undecylic acid [cytosol]
   Genes: slc27a6 or fabp3 or slc27a1a or cd36 or fabp2 or fabp1a or fabp7a or fabp4a or slc27a4 or fabp6 or fabp4b

1471. transport of valeric acid (cytosol to extracellular) (MAR00164)
   valeric acid [extracellular] <=> valeric acid [cytosol]
   Genes: fabp3 or slc27a1a or cd36 or fabp2 or fabp1a or fabp7a or fabp4a or slc27a4 or fabp6 or fabp4b

1472. transport of cholesterol-ester pool (extracellular to lysosome) (MAR00019)
   cholesterol-ester pool [extracellular] => cholesterol-ester pool [lysosome]
   Genes: scarb1

1473. transport of cholesterol-ester pool (lysosome to endoplasmic reticulum) (MAR03597)
   cholesterol-ester pool [lysosome] => cholesterol-ester pool [endoplasmic reticulum]

1474. transport of cholesterol-ester pool (cytosol to endoplasmic reticulum) (MAR00020)
   cholesterol-ester pool [cytosol] <=> cholesterol-ester pool [endoplasmic reticulum]

1475. 10-Formyltetrahydrofolate Mitochondrial Transport via Diffusion (MAR00038)
   10-formyl-THF [cytosol] <=> 10-formyl-THF [mitochondria]
   Evidence: PMID 11375437

1476. Cholesterol Precursor Intracellular Transport (MAR00054)
   provitamin D3 [endoplasmic reticulum] <=> provitamin D3 [cytosol]

1477. Transport of Cholesta-5, 7-Dien-3Beta-Ol, Active Transport (MAR09988), EC 3.1.1.4
   ATP [cytosol] + H2O [cytosol] + provitamin D3 [cytosol] => ADP [cytosol] + H+ [cytosol] + Pi [cytosol] + provitamin D3 [extracellular]

1478. Transport of Cholesta-5, 7-Dien-3Beta-Ol, Diffusion (MAR09989), EC 3.1.1.4
   provitamin D3 [cytosol] <=> provitamin D3 [extracellular]

1479. acetyl-CoA transport (MAR00057)
   acetyl-CoA [cytosol] <=> acetyl-CoA [endoplasmic reticulum]
   Genes: slc33a1

1480. Fatty Acid Intracellular Transport (MAR00063)
   (7Z,10Z,13Z,16Z)-docosatetraenoyl-CoA [cytosol] <=> (7Z,10Z,13Z,16Z)-docosatetraenoyl-CoA [peroxisome]

1481. V-Type ATPase, H+ Transporting, Lysosomal (MAR00080), EC 7.1.2.2
   3 ATP [cytosol] + 7 H+ [cytosol] + 3 H2O [cytosol] => 3 ADP [cytosol] + 10 H+ [lysosome] + 3 Pi [cytosol]
   Genes: ((atp6ap1a and atp6v0e1 and atp6v0b and atp6v0cb) or (atp6ap1a and atp6v0e1 and atp6v0b and (atp6v0a2a or atp6v0a2b) and atp6v0cb) or (atp6ap1a and atp6v0e1 and atp6v0b and atp6v0d1 and atp6v0cb) or ((atp6v0a1a or atp6v0a1b) and atp6ap1a and atp6v0e1 and atp6v0b and atp6v0cb) or ((atp6v0a1a or atp6v0a1b) and atp6ap1a and atp6v0e1 and atp6v0b and atp6v0d1 and atp6v0cb) or (atp6ap1a and tcirg1b and atp6v0e1 and atp6v0b and atp6v0d1 and atp6v0cb) or (atp6ap1a and atp6v0e1 and atp6v0b and atp6v0d1 and (atp6v0a2a or atp6v0a2b) and atp6v0cb) or (atp6ap1a and tcirg1b and atp6v0e1 and atp6v0b and atp6v0cb)) and ((atp6v1h and atp6v1d and (atp6v1aa or atp6v1ab) and atp6v1f and atp6v1g1 and atp6v1b2b [atp6v1b2] and atp6v1c1a and atp6v1e1b) or (atp6v1h and atp6v1d and (atp6v1aa or atp6v1ab) and atp6v1f and atp6v1g1 and atp6v1c1a and atp6v1e1b) or (atp6v1h and atp6v1d and (atp6v1aa or atp6v1ab) and atp6v1f and atp6v1g1 and atp6v1c2 and atp6v1b2b [atp6v1b2] and atp6v1e1b) or (atp6v1h and atp6v1d and (atp6v1aa or atp6v1ab) and atp6v1f and (atp6v1e1a or atp6v1e1b) and atp6v1g1 and atp6v1b2b [atp6v1b2] and atp6v1c1a) or (atp6v1h and atp6v1d and (atp6v1aa or atp6v1ab) and atp6v1f and (atp6v1e1a or atp6v1e1b) and atp6v1g1 and atp6v1c1a) or (atp6v1h and atp6v1d and (atp6v1aa or atp6v1ab) and atp6v1f and atp6v1b2b [atp6v1b2] and atp6v1c1a and atp6v1e1b) or (atp6v1h and atp6v1d and (atp6v1aa or atp6v1ab) and atp6v1f and atp6v1c2 and atp6v1b2b [atp6v1b2] and atp6v1e1b) or (atp6v1h and atp6v1d and (atp6v1aa or atp6v1ab) and atp6v1f and (atp6v1e1a or atp6v1e1b) and atp6v1b2b [atp6v1b2] and atp6v1c1a) or (atp6v1h and atp6v1d and (atp6v1aa or atp6v1ab) and atp6v1f and (atp6v1e1a or atp6v1e1b) and atp6v1c1a) or (atp6v1h and atp6v1d and (atp6v1aa or atp6v1ab) and atp6v1f and (atp6v1e1a or atp6v1e1b) and atp6v1c2) or (atp6v1h and atp6v1d and (atp6v1aa or atp6v1ab) and atp6v1f and atp6v1c2 and atp6v1e1b) or (atp6v1h and atp6v1d and (atp6v1aa or atp6v1ab) and atp6v1f and atp6v1c1a and atp6v1e1b) or (atp6v1h and atp6v1d and (atp6v1aa or atp6v1ab) and atp6v1f and (atp6v1e1a or atp6v1e1b) and atp6v1c2 and atp6v1b2b [atp6v1b2]) or (atp6v1h and atp6v1d and (atp6v1aa or atp6v1ab) and atp6v1f and atp6v1g1 and atp6v1c2 and atp6v1e1b) or (atp6v1h and atp6v1d and (atp6v1aa or atp6v1ab) and atp6v1f and (atp6v1e1a or atp6v1e1b) and atp6v1g1 and atp6v1c2) or (atp6v1h and atp6v1d and (atp6v1aa or atp6v1ab) and atp6v1f and (atp6v1e1a or atp6v1e1b) and atp6v1g1 and atp6v1c2 and atp6v1b2b [atp6v1b2]))
   Evidence: PMID 10224039, 12628346, 33065002

1482. Beta-Tocopherol (Vit. E) Transport (MAR00098)
   Beta-Tocopherol [extracellular] => Beta-Tocopherol [cytosol]

1483. Benzoate Transport (Diffusion) (MAR00099), EC 3.5.1.6
   benzoate [extracellular] <=> benzoate [cytosol]

1484. Benzene Transporter, Endoplasmic Reticulum (MAR00100)
   benzoate [cytosol] <=> benzoate [endoplasmic reticulum]

1485. Intracellular Transport of Benzoate (MAR11297)
   benzoate [cytosol] <=> benzoate [mitochondria]

1486. Intracellular Transport (MAR00120), EC 1.1.1.197
   CDP-diacylglycerol-LD-PI pool [cytosol] <=> CDP-diacylglycerol-LD-PI pool [mitochondria]

1487. Fatty Acid Intracellular Transport (MAR00127)
   (7Z,10Z,13Z,16Z,19Z)-docosapentaenoyl-CoA [cytosol] <=> (7Z,10Z,13Z,16Z,19Z)-docosapentaenoyl-CoA [peroxisome]

1488. CO2 Nuclear Transport via Diffusion (MAR00130)
   CO2 [nucleus] <=> CO2 [cytosol]

1489. Crmp Hs Transport (MAR00136), EC 2.7.7.15
   ceramide-1P pool [cytosol] <=> ceramide-1P pool [extracellular]
   Evidence: PMID 15585321

1490. Carnitine Transport Peroxisome to Mitochondria (MAR00138)
   4,8-dimethylnonanoylcarnitine [peroxisome] <=> 4,8-dimethylnonanoylcarnitine [mitochondria]
   Evidence: PMID 12814641, 15464416

1491. Transport of Diacylglycerol, Endoplasmatic Reticulum (MAR00140), EC 3.5.4.4
   1,2-diacylglycerol-LD-TAG pool [endoplasmic reticulum] => 1,2-diacylglycerol-LD-TAG pool [cytosol]

1492. Diacylglycerol Transport (MAR00142), EC 2.7.1.107
   1,2-diacylglycerol-LD-TAG pool [extracellular] <=> 1,2-diacylglycerol-LD-TAG pool [cytosol]

1493. transport of 1,2-diacylglycerol-LD-TAG pool (cytosol to nucleus) (MAR09674)
   1,2-diacylglycerol-LD-TAG pool [nucleus] <=> 1,2-diacylglycerol-LD-TAG pool [cytosol]
   Evidence: PMID 29937227, 32530796
   Note: Lipid with no transporter: the outer nuclear membrane is continuous with the ER and joins the inner nuclear membrane at the nuclear pores, so the lipid reaches the nuclear envelope and inner nuclear membrane by lateral diffusion in this continuous membrane (PMID:29937227, PMID:32530796).

1494. transport of pentanoyl-CoA (cytosol to mitochondria) (MAR00166)
   pentanoyl-CoA [cytosol] <=> pentanoyl-CoA [mitochondria]

1495. transport of heptanoyl-CoA (cytosol to mitochondria) (MAR00172)
   heptanoyl-CoA [cytosol] <=> heptanoyl-CoA [mitochondria]

1496. transport of octanoyl-CoA (cytosol to mitochondria) (MAR00175)
   octanoyl-CoA [cytosol] <=> octanoyl-CoA [mitochondria]

1497. transport of nonanoyl-CoA (cytosol to mitochondria) (MAR00178)
   nonanoyl-CoA [cytosol] <=> nonanoyl-CoA [mitochondria]

1498. transport of decanoyl-CoA (cytosol to mitochondria) (MAR00182)
   decanoyl-CoA [cytosol] <=> decanoyl-CoA [mitochondria]

1499. transport of undecanoyl-CoA (cytosol to mitochondria) (MAR00185)
   undecanoyl-CoA [cytosol] <=> undecanoyl-CoA [mitochondria]

1500. Dihydrofolate Reversible Mitochondrial Transport (MAR00229), EC 2.8.2.2
   dihydrofolate [cytosol] <=> dihydrofolate [mitochondria]
   Evidence: PMID 11375437

1501. transport of (3R)-phytanic acid (cytosol to extracellular) (MAR00440), EC 1.14.99.1
   (3R)-phytanic acid [extracellular] <=> (3R)-phytanic acid [cytosol]

1502. transport of (3R)-phytanic acid (cytosol to peroxisome) (MAR03478)
   (3R)-phytanic acid [cytosol] => (3R)-phytanic acid [peroxisome]

1503. ATP binding cassette subfamily D ((3R)-phytanoyl-CoA) (MAR03481)
   ATP [cytosol] + 2 H2O [cytosol] + (3R)-phytanoyl-CoA [cytosol] <=> ADP [cytosol] + CoA [cytosol] + 2 H+ [cytosol] + (3R)-phytanic acid [peroxisome] + Pi [cytosol]
   Genes: abcd3a
   Evidence: PMID 24333844, 33500543

1504. transport of PI pool (cytosol to endoplasmic reticulum) (MAR00467)
   PI pool [cytosol] <=> PI pool [endoplasmic reticulum]

1505. transport of bile-PC pool (cytosol to extracellular) (MAR00470)
   ATP [cytosol] + bile-PC pool [cytosol] + H2O [cytosol] => ADP [cytosol] + bile-PC pool [extracellular] + H+ [cytosol] + Pi [cytosol]
   Genes: abcb4
   Evidence: PMID 12663868, 16622704, 17404808

1506. transport of acyl-CoA pool (cytosol to mitochondria) (MAR00578)
   acyl-CoA pool [cytosol] => acyl-CoA pool [mitochondria]
   Evidence: PMID 1550861

1507. transport of CL pool (cytosol to mitochondria) (MAR00587)
   CL pool [cytosol] <=> CL pool [mitochondria]

1508. transport of CDP-diacylglycerol-LD-PI pool (lysosome to endoplasmic reticulum) (MAR00612)
   CDP-diacylglycerol-LD-PI pool [lysosome] => CDP-diacylglycerol-LD-PI pool [endoplasmic reticulum]

1509. transport of CDP-ethanolamine (cytosol to Golgi apparatus) (MAR00652)
   CDP-ethanolamine [cytosol] <=> CDP-ethanolamine [Golgi apparatus]

1510. transport of TAG-LD pool (cytosol to endoplasmic reticulum) (MAR00664)
   TAG-LD pool [cytosol] <=> TAG-LD pool [endoplasmic reticulum]
   Genes: dagla or daglb
   Evidence: PMID 10856719

1511. transport of GO3P (cytosol to peroxisome) (MAR00707)
   GO3P [peroxisome] => GO3P [cytosol]
   Evidence: PMID 11275267

1512. transport of CMP (cytosol to Golgi apparatus) (MAR00717)
   CMP [cytosol] <=> CMP [Golgi apparatus]

1513. transport of ceramide pool (cytosol to endoplasmic reticulum) (MAR00730)
   ceramide pool [cytosol] <=> ceramide pool [endoplasmic reticulum]
   Genes: cert1a or vapb or csnk1g2a or ppm1la or prkd1
   Evidence: PMID 10856719

1514. transport of ceramide pool (cytosol to Golgi apparatus) (MAR00731)
   ceramide pool [cytosol] => ceramide pool [Golgi apparatus]
   Genes: cert1a

1515. transport of CoA (cytosol to Golgi apparatus) (MAR00732)
   CoA [cytosol] <=> CoA [Golgi apparatus]

1516. transport of glucosylceramide pool (cytosol to endoplasmic reticulum) (MAR00768)
   glucosylceramide pool [cytosol] => glucosylceramide pool [endoplasmic reticulum]
   Genes: cert1a
   Evidence: PMID 10856719

1517. transport of glucosylceramide pool (cytosol to lysosome) (MAR00769)
   glucosylceramide pool [cytosol] <=> glucosylceramide pool [lysosome]

1518. transport of glucosylceramide pool (cytosol to extracellular) (MAR00770)
   glucosylceramide pool [cytosol] <=> glucosylceramide pool [extracellular]
   Genes: gltpa

1519. Endocytosis of Glucosylceramide (MAR12055)
   ATP [Golgi apparatus] + glucosylceramide pool [extracellular] + H2O [Golgi apparatus] => ADP [Golgi apparatus] + glucosylceramide pool [Golgi apparatus] + H+ [Golgi apparatus] + Pi [Golgi apparatus]

1520. transport of glucosylceramide pool (cytosol to Golgi apparatus) (MAR08146)
   glucosylceramide pool [cytosol] <=> glucosylceramide pool [Golgi apparatus]
   Genes: cert1a

1521. Vesicle Transport of Glucosylceramide from Golgi to Extracellular (MAR12054)
   glucosylceramide pool [Golgi apparatus] => glucosylceramide pool [extracellular]

1522. Endocytosis of Glucosylceramide (MAR12056)
   ATP [lysosome] + glucosylceramide pool [extracellular] + H2O [lysosome] => ADP [lysosome] + glucosylceramide pool [lysosome] + H+ [lysosome] + Pi [lysosome]

1523. transport of SM pool (cytosol to endoplasmic reticulum) (MAR00771)
   SM pool [cytosol] <=> SM pool [endoplasmic reticulum]

1524. transport of sphingosine-1-phosphate (cytosol to extracellular) (MAR00782)
   sphingosine-1-phosphate [cytosol] <=> sphingosine-1-phosphate [extracellular]

1525. transport of D-galactosyl-N-acylsphingosine (cytosol to lysosome) (MAR00791)
   D-galactosyl-N-acylsphingosine [cytosol] <=> D-galactosyl-N-acylsphingosine [lysosome]

1526. transport of SM pool (cytosol to lysosome) (MAR00796)
   SM pool [cytosol] <=> SM pool [lysosome]

1527. transport of SM pool (lysosome to endoplasmic reticulum) (MAR05249)
   SM pool [lysosome] => SM pool [endoplasmic reticulum]

1528. transport of sphingosine (cytosol to lysosome) (MAR00798)
   sphingosine [cytosol] <=> sphingosine [lysosome]

1529. transport of globotriaosylceramide (cytosol to lysosome) (MAR00802)
   globotriaosylceramide [cytosol] <=> globotriaosylceramide [lysosome]

1530. transport of GM1 (cytosol to lysosome) (MAR00831)
   GM1 [cytosol] <=> GM1 [lysosome]

1531. transport of psychosine (cytosol to lysosome) (MAR00913)
   psychosine [cytosol] <=> psychosine [lysosome]

1532. transport of PAPS (cytosol to lysosome) (MAR00929)
   PAPS [cytosol] <=> PAPS [lysosome]

1533. transport of 5(S)-HPETE (cytosol to mitochondria) (MAR00962)
   5(S)-HPETE [cytosol] <=> 5(S)-HPETE [mitochondria]

1534. transport of 5(S)-HETE (cytosol to endoplasmic reticulum) (MAR00966)
   5(S)-HETE [cytosol] => 5(S)-HETE [endoplasmic reticulum]

1535. transport of GSH (cytosol to endoplasmic reticulum) (MAR01035)
   GSH [cytosol] <=> GSH [endoplasmic reticulum]

1536. Lipid, Flip-Flop Intracellular Transport (MAR01051), EC 6.3.2.17
   farnesyl-PP [peroxisome] <=> farnesyl-PP [cytosol]
   Evidence: PMID 12840657

1537. Transport of Farnesyl Diphosphate into the Endoplasmic Reticulum (MAR08970)
   farnesyl-PP [cytosol] <=> farnesyl-PP [endoplasmic reticulum]
   Note: required for cholesterol synthesis in E.R.

1538. Lipid, Flip-Flop Intracellular Transport (MAR01052), EC 6.3.2.17
   farnesyl-PP [peroxisome] <=> farnesyl-PP [endoplasmic reticulum]
   Evidence: PMID 12121718, 12840657, 14713247

1539. Blood Group Intracellular Transport (MAR01056)
   Ley Glycolipid [extracellular] <=> Ley Glycolipid [cytosol]

1540. Blood Group Intracellular Transport (MAR01060)
   Ley Glycolipid [Golgi apparatus] <=> Ley Glycolipid [cytosol]

1541. transport of acetyl-CoA (cytosol to nucleus) (MAR01090)
   acetyl-CoA [cytosol] <=> acetyl-CoA [nucleus]

1542. transport of H+ (cytosol to nucleus) (MAR01095)
   H+ [cytosol] <=> H+ [nucleus]

1543. transport of 20-COOH-LTB4 (cytosol to peroxisome) (MAR01135)
   20-COOH-LTB4 [cytosol] <=> 20-COOH-LTB4 [peroxisome]

1544. transport of 5-oxo-6-trans-LTB4 (cytosol to endoplasmic reticulum) (MAR01143)
   5-oxo-6-trans-LTB4 [cytosol] <=> 5-oxo-6-trans-LTB4 [endoplasmic reticulum]

1545. transport of 5-oxo-6-trans-LTB4 (cytosol to peroxisome) (MAR01144)
   5-oxo-6-trans-LTB4 [cytosol] <=> 5-oxo-6-trans-LTB4 [peroxisome]

1546. transport of 5-oxo-6-trans-LTB4 (cytosol to mitochondria) (MAR01145)
   5-oxo-6-trans-LTB4 [cytosol] <=> 5-oxo-6-trans-LTB4 [mitochondria]

1547. transport of 3-oxo-10(R)-hydroxy-octadeca... (cytosol to peroxisome) (MAR01172)
   3-oxo-10(R)-hydroxy-octadeca-(6E,8E,12Z)-trienoate [cytosol] <=> 3-oxo-10(R)-hydroxy-octadeca-(6E,8E,12Z)-trienoate [peroxisome]

1548. transport of 3-oxo-10(R)-hydroxy-octadeca... (cytosol to mitochondria) (MAR01173)
   3-oxo-10(R)-hydroxy-octadeca-(6E,8E,12Z)-trienoate [cytosol] <=> 3-oxo-10(R)-hydroxy-octadeca-(6E,8E,12Z)-trienoate [mitochondria]

1549. transport of 5-oxo-(6E)-12-epi-LTB4 (cytosol to mitochondria) (MAR01187)
   5-oxo-(6E)-12-epi-LTB4 [cytosol] <=> 5-oxo-(6E)-12-epi-LTB4 [mitochondria]

1550. transport of 5-oxo-(6E)-12-epi-LTB4 (cytosol to peroxisome) (MAR01188)
   5-oxo-(6E)-12-epi-LTB4 [cytosol] <=> 5-oxo-(6E)-12-epi-LTB4 [peroxisome]

1551. transport of 5-oxo-(6E)-12-epi-LTB4 (cytosol to endoplasmic reticulum) (MAR01189)
   5-oxo-(6E)-12-epi-LTB4 [cytosol] <=> 5-oxo-(6E)-12-epi-LTB4 [endoplasmic reticulum]

1552. transport of 3-oxo-10(S)-hydroxy-octadeca... (cytosol to peroxisome) (MAR01214)
   3-oxo-10(S)-hydroxy-octadeca-(6E,8E,12Z)-trienoate [cytosol] <=> 3-oxo-10(S)-hydroxy-octadeca-(6E,8E,12Z)-trienoate [peroxisome]

1553. transport of 3-oxo-10(S)-hydroxy-octadeca... (cytosol to mitochondria) (MAR01215)
   3-oxo-10(S)-hydroxy-octadeca-(6E,8E,12Z)-trienoate [cytosol] <=> 3-oxo-10(S)-hydroxy-octadeca-(6E,8E,12Z)-trienoate [mitochondria]

1554. transport of 10,11-dihydro-20-trihydroxy-LTB4 (cytosol to endoplasmic reticulum) (MAR01240)
   10,11-dihydro-20-trihydroxy-LTB4 [endoplasmic reticulum] => 10,11-dihydro-20-trihydroxy-LTB4 [cytosol]

1555. transport of 20-COOH-10,11-dihydro-LTB4 (cytosol to peroxisome) (MAR01242)
   20-COOH-10,11-dihydro-LTB4 [cytosol] <=> 20-COOH-10,11-dihydro-LTB4 [peroxisome]

1556. transport of 20-COOH-10,11-dihydro-LTB4 (cytosol to mitochondria) (MAR01243)
   20-COOH-10,11-dihydro-LTB4 [cytosol] <=> 20-COOH-10,11-dihydro-LTB4 [mitochondria]

1557. transport of 20-CoA-20-oxo-LTB4 (cytosol to endoplasmic reticulum) (MAR01252)
   20-CoA-20-oxo-LTB4 [cytosol] <=> 20-CoA-20-oxo-LTB4 [endoplasmic reticulum]

1558. transport of 10,11-dihydro-LTB4-CoA (cytosol to mitochondria) (MAR01267)
   10,11-dihydro-LTB4-CoA [cytosol] => 10,11-dihydro-LTB4-CoA [mitochondria]

1559. transport of 10,11-dihydro-LTB4-CoA (cytosol to peroxisome) (MAR01268)
   10,11-dihydro-LTB4-CoA [cytosol] => 10,11-dihydro-LTB4-CoA [peroxisome]

1560. transport of 10,11-dihydro-LTB4-CoA (cytosol to endoplasmic reticulum) (MAR01269)
   10,11-dihydro-LTB4-CoA [cytosol] => 10,11-dihydro-LTB4-CoA [endoplasmic reticulum]

1561. transport of 10,11-dihydro-12-epi-LTB4 (cytosol to peroxisome) (MAR01283)
   10,11-dihydro-12-epi-LTB4 [cytosol] <=> 10,11-dihydro-12-epi-LTB4 [peroxisome]

1562. transport of 10,11-dihydro-12-epi-LTB4 (cytosol to mitochondria) (MAR01284)
   10,11-dihydro-12-epi-LTB4 [cytosol] <=> 10,11-dihydro-12-epi-LTB4 [mitochondria]

1563. Transport of Guanosine-5'-Diphosphate (MAR01369), EC 2.1.2.10
   GDP [cytosol] <=> GDP [Golgi apparatus]

1564. Secretion of L-Glycerate (MAR01385), EC 1.2.3.5
   (S)-Glycerate [cytosol] => (S)-Glycerate [extracellular]
   Evidence: PMID 9604805

1565. transport of trans-hexadec-2-enoyl-CoA (MAR01438)
   (2E)-hexadecenoyl-CoA [cytosol] <=> (2E)-hexadecenoyl-CoA [peroxisome]

1566. transport of (R)-mevalonate (cytosol to peroxisome) (MAR01443)
   (R)-mevalonate [cytosol] <=> (R)-mevalonate [peroxisome]
   Genes: slc16a1a or slc16a1b
   Evidence: PMID 17180682

1567. hydroxymethylglutaryl-CoA reversible peroxisomal transport (MAR01447)
   HMG-CoA [cytosol] <=> HMG-CoA [peroxisome]
   Evidence: PMID 14713247

1568. 4-Hydroxyretinoic Acid Transport, Nuclear (MAR01455)
   4-hydroxy-all-trans-retinoate [cytosol] <=> 4-hydroxy-all-trans-retinoate [nucleus]
   Evidence: PMID 1503811

1569. H Transporter, Endoplasmic Reticulum (MAR01461)
   H+ [cytosol] <=> H+ [endoplasmic reticulum]

1570. H Transporter, Peroxisome (MAR01462)
   H+ [cytosol] <=> H+ [peroxisome]

1571. Hypoxanthine Faciliated Transport from Lysosome (MAR01463)
   hypoxanthine [lysosome] <=> hypoxanthine [cytosol]
   Genes: slc29a3
   Evidence: PMID 12838422, 15701636, 2925670

1572. transport of hypoxanthine (cytosol to extracellular) (MAR04848)
   hypoxanthine [cytosol] <=> hypoxanthine [extracellular]
   Genes: slc29a2
   Evidence: PMID 12838422, 168203, 3728675, 8438778, 12006583, 14747464, 16595656, 17187757, 17279066, 6778226, 7479738, 7419607, 1260500

1573. transport of hypoxanthine (cytosol to peroxisome) (MAR08754)
   hypoxanthine [cytosol] => hypoxanthine [peroxisome]
   Genes: pxmp2
   Evidence: PMID 19352492
   Note: PXMP2 forms a non-selective pore in the peroxisomal membrane; Pxmp2-/- mice keep part of this permeability (PMID:19352492)

1574. Transport of Inosine, Faciliated, Lysosomal (MAR01466)
   inosine [lysosome] <=> inosine [cytosol]
   Genes: slc29a3
   Evidence: PMID 12838422, 15701636, 2925670

1575. transport of adenosine and inosine (cytosol to extracellular) (MAR04844), EC 2.3.1.85
   adenosine [cytosol] + inosine [extracellular] <=> adenosine [extracellular] + inosine [cytosol]
   Evidence: PMID 1550832, 8438778

1576. transport of adenosine (cytosol to extracellular) (MAR04845)
   adenosine [extracellular] + Na+ [extracellular] => adenosine [cytosol] + Na+ [cytosol]
   Genes: slc28a1
   Evidence: PMID 12856181, 10772724

1577. transport of adenosine (cytosol to mitochondria) (MAR05031)
   adenosine [cytosol] <=> adenosine [mitochondria]
   Genes: slc29a1b
   Evidence: PMID 12838422, 12006583, 14747464, 16595656, 17187757, 17279066, 7479738

1578. transport of adenosine (cytosol to extracellular) (MAR05032)
   adenosine [cytosol] <=> adenosine [extracellular]
   Genes: slc29a1b or slc29a4a or slc29a2
   Evidence: PMID 12838422, 12006583, 14747464, 16595656, 17187757, 17279066, 7479738

1579. Adenosine Transport Cnt3 (MAR11395)
   adenosine [extracellular] + H+ [extracellular] <=> adenosine [cytosol] + H+ [cytosol]
   Genes: slc29a4a

1580. transport of adenosine (cytosol to lysosome) (MAR07714)
   adenosine [cytosol] <=> adenosine [lysosome]
   Genes: slc29a3

1581. transport of inosine (cytosol to extracellular) (MAR05042)
   inosine [cytosol] <=> inosine [extracellular]
   Genes: slc29a1b or slc29a2
   Evidence: PMID 12838422, 12006583, 14747464, 16595656, 17187757, 17279066, 7479738

1582. transport of inosine (cytosol to extracellular) (MAR06353)
   inosine [extracellular] + Na+ [extracellular] => inosine [cytosol] + Na+ [cytosol]
   Genes: slc28a1
   Evidence: PMID 12856181, 10772724

1583. transport of inosine (cytosol to mitochondria) (MAR08910)
   inosine [cytosol] <=> inosine [mitochondria]
   Genes: slc29a1b

1584. Isopentenyl Diphosphate Transport, Endoplasmatic Reticulum (MAR01469), EC 5.3.3.2
   isopentenyl-pPP [endoplasmic reticulum] <=> isopentenyl-pPP [cytosol]
   Evidence: PMID 11111079

1585. transport of isopentenyl-pPP (cytosol to peroxisome) (MAR03948)
   isopentenyl-pPP [cytosol] <=> isopentenyl-pPP [peroxisome]
   Genes: pxmp2
   Evidence: PMID 19352492
   Note: PXMP2 forms a non-selective pore in the peroxisomal membrane; Pxmp2-/- mice keep part of this permeability (PMID:19352492)

1586. Lactose Transport from Golgi to Extracellular (Via Vesicle) (MAR01476), EC 1.14.13.9
   lactose [Golgi apparatus] => lactose [extracellular]

1587. Lysophosphatidylcholine Transport (MAR01499)
   2-lysolecithin pool [extracellular] <=> 2-lysolecithin pool [cytosol]
   Evidence: PMID 9430701

1588. transport of 2-lysolecithin pool (cytosol to endoplasmic reticulum) (MAR00462)
   2-lysolecithin pool [cytosol] <=> 2-lysolecithin pool [endoplasmic reticulum]

1589. Monoacylglycerol 2 Transport (MAR01514), EC 1.2.1.5
   1-acylglycerol-3P pool [extracellular] <=> 1-acylglycerol-3P pool [cytosol]
   Evidence: PMID 10344773

1590. Sodium Transport (Uniport) (MAR01527)
   Na+ [extracellular] <=> Na+ [cytosol]
   Genes: scn1lab or scn4aa or scn1laa or scn8ab or scn12aa or scn5lab or hcn4 or tpcn1 or tpcn2 or nalcn
   Evidence: PMID 10893432, 11024018, 11034615, 12679487, 12748858, 1372904, 15546855, 2490366, 7537337, 7789985, 8063771, 8559252, 8806637, 9341168, 22573384, 26772908

1591. Sodium/Ammonium Proton Antiporter (MAR01528)
   Na+ [cytosol] + NH4+ [extracellular] <=> Na+ [extracellular] + NH4+ [cytosol]
   Genes: slc9a3.1 or slc9a1b or slc9a2
   Evidence: PMID 10444453, 12845533, 2536298, 2581505, 7631746, 8199403, 8595899

1592. Transport of Ammonium ion via Proton Antiport (MAR01534), EC 2.7.4.6
   H+ [extracellular] + NH4+ [cytosol] <=> H+ [cytosol] + NH4+ [extracellular]
   Genes: rhag or rhbg
   Evidence: PMID 10444453, 11024028, 12920597, 1417776, 14966114, 15284342, 8595899

1593. Transport of Ammonium ion, Nuclear (MAR01537)
   NH4+ [cytosol] <=> NH4+ [nucleus]

1594. Transport of Ammonium ion, Peroxisomal (MAR01541), EC 2.7.4.6
   NH4+ [cytosol] <=> NH4+ [peroxisome]

1595. Fatty Acid Intracellular Transport (MAR01561)
   octanoyl-CoA [cytosol] <=> octanoyl-CoA [peroxisome]

1596. 4-Oxo-Retinoic Acid Transport, Nuclear (MAR01563)
   4-oxo-all-trans-retinoate [cytosol] <=> 4-oxo-all-trans-retinoate [nucleus]
   Evidence: PMID 1503811

1597. 13-Cis-4-Oxo-Retinoic Acid Transport, Nuclear (MAR01564)
   4-oxo-13-cis-retinoate [cytosol] <=> 4-oxo-13-cis-retinoate [nucleus]
   Evidence: PMID 1503811

1598. Oxalate Transport Out of Peroxisome (MAR01566), EC 4.1.1.23
   oxalate [peroxisome] => oxalate [cytosol]
   Genes: pxmp2
   Evidence: PMID 15240345, 19352492
   Note: PXMP2 forms a non-selective pore in the peroxisomal membrane; Pxmp2-/- mice keep part of this permeability (PMID:19352492)

1599. transport of HMG-CoA (cytosol to mitochondria) (MAR01572)
   HMG-CoA [cytosol] <=> HMG-CoA [mitochondria]

1600. Phosphatidate Scramblase (MAR01579)
   phosphatidate-LD-TAG pool [cytosol] <=> phosphatidate-LD-TAG pool [endoplasmic reticulum]
   Evidence: PMID 10856717

1601. Phosphatidate Scramblase (MAR01580)
   phosphatidate-LD-TAG pool [cytosol] <=> phosphatidate-LD-TAG pool [Golgi apparatus]
   Evidence: PMID 10856717

1602. transport of phosphatidate-LD-TAG pool (cytosol to nucleus) (MAR01582)
   phosphatidate-LD-TAG pool [cytosol] <=> phosphatidate-LD-TAG pool [nucleus]
   Evidence: PMID 29937227, 32530796
   Note: Lipid with no transporter: the outer nuclear membrane is continuous with the ER and joins the inner nuclear membrane at the nuclear pores, so the lipid reaches the nuclear envelope and inner nuclear membrane by lateral diffusion in this continuous membrane (PMID:29937227, PMID:32530796).

1603. Phosphatidylcholine Flippase (MAR01583), EC 7.6.2.1
   ATP [cytosol] + H2O [cytosol] + PC-LD pool [mitochondria] => ADP [cytosol] + H+ [cytosol] + PC-LD pool [cytosol] + Pi [cytosol]
   Genes: atp10a
   Evidence: PMID 10856717, 11353404

1604. transport of PC-LD pool (cytosol to endoplasmic reticulum) (MAR00461)
   PC-LD pool [cytosol] <=> PC-LD pool [endoplasmic reticulum]
   Genes: pctp

1605. transport of PC-LD pool (cytosol to extracellular) (MAR00476)
   ATP [cytosol] + H2O [cytosol] + PC-LD pool [cytosol] => ADP [cytosol] + H+ [cytosol] + PC-LD pool [extracellular] + Pi [cytosol]
   Genes: abcb4 or abca1a or abca1b
   Evidence: PMID 16858612

1606. transport of PC-LD pool (cytosol to Golgi apparatus) (MAR00734)
   PC-LD pool [cytosol] <=> PC-LD pool [Golgi apparatus]

1607. Transport of Phosphatidylcholine (MAR07158)
   PC-LD pool [cytosol] => PC-LD pool [extracellular]
   Note: https://books.google.se/books/about/Advanced_Nutrition_and_Human_Metabolism.html?id=6CBrPX8oIX8C Sareen S. Gropper, jack L. Smith, James L. Groff (2009) Wadaworth cengage learning, Advanced nutrition and human metabolism, 5th edition, page 142-148.

1608. transport of PC-LD pool (cytosol to nucleus) (MAR12096)
   PC-LD pool [cytosol] <=> PC-LD pool [nucleus]
   Evidence: PMID 29937227, 32530796
   Note: Lipid with no transporter: the outer nuclear membrane is continuous with the ER and joins the inner nuclear membrane at the nuclear pores, so the lipid reaches the nuclear envelope and inner nuclear membrane by lateral diffusion in this continuous membrane (PMID:29937227, PMID:32530796).

1609. transport of 5beta-cholestan-3alpha,7alpha,12alpha... (cytosol to mitochondria) (MAR01602)
   5beta-cholestan-3alpha,7alpha,12alpha-triol [cytosol] <=> 5beta-cholestan-3alpha,7alpha,12alpha-triol [mitochondria]
   Evidence: PMID 12543708

1610. Fatty Acid Transport via Diffusion (MAR01617), EC 1.14.99.1
   (3S)-phytanic acid [extracellular] <=> (3S)-phytanic acid [cytosol]

1611. transport of 3alpha,7alpha,12alpha... (cytosol to endoplasmic reticulum) (MAR01619), EC 6.2.1.7
   3alpha,7alpha,12alpha-trihydroxy-5beta-cholestanate [cytosol] <=> 3alpha,7alpha,12alpha-trihydroxy-5beta-cholestanate [endoplasmic reticulum]
   Genes: slc27a2b
   Evidence: PMID 12543708

1612. 3alpha,7alpha-Dihydroxy-5beta-cholestanate:CoA ligase (AMP-forming) (MAR01620), EC 6.2.1.7
   3alpha,7alpha,12alpha-trihydroxy-5beta-cholestanate [cytosol] <=> 3alpha,7alpha,12alpha-trihydroxy-5beta-cholestanate [mitochondria]
   Genes: slc27a2b
   Evidence: PMID 12543708

1613. Lipid, Flip-Flop Intracellular Transport (MAR01779), EC 2.3.1.21
   3alpha,7alpha,12alpha-trihydroxy-5beta-cholestanate [mitochondria] <=> 3alpha,7alpha,12alpha-trihydroxy-5beta-cholestanate [peroxisome]
   Evidence: PMID 12840657

1614. transport of 3alpha,7alpha,12alpha-trihydroxy-5beta... (cytosol to peroxisome) (MAR01623)
   3alpha,7alpha,12alpha-trihydroxy-5beta-cholestanate [cytosol] <=> 3alpha,7alpha,12alpha-trihydroxy-5beta-cholestanate [peroxisome]

1615. Phosphate Transport, Endoplasmic Reticulum (MAR01621)
   Pi [endoplasmic reticulum] <=> Pi [cytosol]
   Genes: slc37a4a
   Evidence: PMID 11879177

1616. transport of 3alpha,7alpha,12alpha-trihydroxy-5beta... (cytosol to peroxisome) (MAR01622)
   3alpha,7alpha,12alpha-trihydroxy-5beta-cholestanate [cytosol] + ATP [cytosol] + H2O [cytosol] => 3alpha,7alpha,12alpha-trihydroxy-5beta-cholestanate [peroxisome] + ADP [cytosol] + H+ [cytosol] + Pi [cytosol]
   Genes: abcd3a
   Evidence: PMID 17173541

1617. Phosphate Transporter, Peroxisome (MAR01626), EC 2.4.1.198
   Pi [cytosol] <=> Pi [peroxisome]
   Genes: pxmp2
   Evidence: PMID 19352492
   Note: PXMP2 forms a non-selective pore in the peroxisomal membrane; Pxmp2-/- mice keep part of this permeability (PMID:19352492)

1618. transport of 25(R)THCA-CoA (cytosol to peroxisome) (MAR01629), EC 1.14.14.139
   25(R)THCA-CoA [cytosol] <=> 25(R)THCA-CoA [peroxisome]
   Genes: cyp8b1.1 or cyp8b1.2 or cyp8b1.3
   Evidence: PMID 12543708